Aminosugar metabolism in Bacteroides stercoris ERR1204039
Subsystem of AGORA2 Bacteroides stercoris ERR1204039, a genome-scale metabolic model of Bacteroides stercoris ERR1204039, version 2.01. It holds 15 reactions and 24 genes.

reaction | equation | compartment | EC | gene rule | PMID
AGDC: N-Acetylglucosamine-6-Phosphate Deacetylase | N-acetyl-D-glucosamine 6-phosphate(2-) + H2O → Acetate + D-Glucosamine 6-phosphate | cytosol | 3.5.1.25 | ERR1204039.contigs.RAST.CDS.595 or ERR1204039.contigs.RAST.CDS.866 | -
G6PDA: Glucosamine-6-Phosphate Deaminase | D-Glucosamine 6-phosphate + H2O → D-Fructose 6-phosphate + Ammonium | cytosol | 3.5.99.6 | (ERR1204039.contigs.RAST.CDS.865 or ERR1204039.contigs.RAST.CDS.2308) or ERR1204039.contigs.RAST.CDS.62 | -
GF6PTA: Glutamine-Fructose-6-Phosphate Transaminase | D-Fructose 6-phosphate + L-glutamine → D-Glucosamine 6-phosphate + L-glutamate | cytosol | 2.6.1.16 | - | -
AHEXASE3: Hexosaminidase | N,N-diacetylchitobiose + H2O ⇌ 2 N-acetyl-D-glucosamine | cytosol | 3.2.1.52 | ERR1204039.contigs.RAST.CDS.194 or ERR1204039.contigs.RAST.CDS.63 or ERR1204039.contigs.RAST.CDS.57 or ERR1204039.contigs.RAST.CDS.975 or ERR1204039.contigs.RAST.CDS.570 or ERR1204039.contigs.RAST.CDS.3026 or ERR1204039.contigs.RAST.CDS.3020 or ERR1204039.contigs.RAST.CDS.2493 | -
ACGAM2E: N-Acetylglucosamine 2-Epimerase | N-acetyl-D-glucosamine ⇌ N-acetyl-D-mannosamine | cytosol | 5.1.3.8 | ERR1204039.contigs.RAST.CDS.69 | -
ACNAMS: N-acetylneuraminate synthase | N-acetyl-D-mannosamine + H2O + Phosphoenolpyruvate → N-acetylneuraminate + phosphate | cytosol | 2.5.1.56, 4.1.3.19 | ERR1204039.contigs.RAST.CDS.1803 | -
UAG2EMA: UDP-N-acetyl-D-glucosamine 2-epimerase (Hydrolysis) | H2O + UDP-N-acetyl-alpha-D-glucosamine(2-) ⇌ N-acetyl-D-mannosamine + H+ + UDP | cytosol | 3.2.1.183, 5.1.3.14, 5.1.3.7 | ERR1204039.contigs.RAST.CDS.1048 | -
HEX10: Hexokinase (D-Glucosamine:ATP) | ATP + D-Glucosamine → ADP + D-Glucosamine 6-phosphate + H+ | cytosol | 2.7.1.1, 2.7.1.8 | - | -
UAGDP: UDP-N-Acetylglucosamine Diphosphorylase | N-Acetyl-D-glucosamine 1-phosphate + H+ + UTP → Diphosphate + UDP-N-acetyl-alpha-D-glucosamine(2-) | cytosol | 2.7.7.23 | - | -
UAG2E: UDP-N-acetylglucosamine 2-epimerase | UDP-N-acetyl-alpha-D-glucosamine(2-) ⇌ UDP-N-acetyl-D-mannosamine | cytosol | 5.1.3.14 | ERR1204039.contigs.RAST.CDS.1048 | -
UACMAMAT: beta-1,4-N-acetylmannosaminyltransferase | UDP-N-acetyl-D-mannosamine + Undecaprenyl diphospho N-acetyl-glucosamine ⇌ N-Acetyl-beta-D-mannosaminyl-1,4-N-acetyl-D- glucosaminyldiphosphoundecaprenol + H+ + UDP | cytosol | 2.4.1.187 | ERR1204039.contigs.RAST.CDS.162 or ERR1204039.contigs.RAST.CDS.642 | -
UAG4E: UDP-N-Acetylglucosamine 4-Epimerase | UDP-N-acetyl-alpha-D-glucosamine(2-) ⇌ UDP-N-acetyl-D-galactosamine(2-) | cytosol | 5.1.3.7 | ERR1204039.contigs.RAST.CDS.2870 or ERR1204039.contigs.RAST.CDS.1446 | -
UAGAAT: UDP-N-acetylglucosamine acyltransferase | (R)-3-Hydroxytetradecanoyl-[acyl-carrier protein] + UDP-N-acetyl-alpha-D-glucosamine(2-) ⇌ acyl carrier protein + UDP-3-O-(3-hydroxytetradecanoyl)-N-acetylglucosamine | cytosol | 2.3.1.129 | ERR1204039.contigs.RAST.CDS.3357 or ERR1204039.contigs.RAST.CDS.2728 | -
UAGCVT_r: UDP-N-acetylglucosamine 1-carboxyvinyltransferase (EC 2.5.1.7) | Phosphoenolpyruvate + UDP-N-acetyl-alpha-D-glucosamine(2-) ⇌ phosphate + UDP-N-acetyl-3-O-(1-carboxyvinyl)-D-glucosamine | cytosol | 2.5.1.7 | ERR1204039.contigs.RAST.CDS.2480 | -
UDPGALM: UDPgalactopyranose mutase | UDP-D-galactose(2-) → UDP-D-galacto-1,4-furanose | cytosol | 5.4.99.9 | ERR1204039.contigs.RAST.CDS.3328 | -